Organism: Triticum aestivum
Source: MapMan bin assignment (PLAZA 5.0)

Genes assigned to this bin (7):
- LOC100682452 (E3 ubiquitin-protein ligase GW2)
- LOC123144446 (E3 ubiquitin-protein ligase GW2)
- LOC123154892 (E3 ubiquitin-protein ligase GW2-like)
- LOC123160295 (E3 ubiquitin-protein ligase GW2)
- LOC123161790 (E3 ubiquitin-protein ligase GW2)
- LOC123165337 (E3 ubiquitin-protein ligase GW2)
- LOC123167561 (E3 ubiquitin-protein ligase GW2)

MapMan bin: Protein homeostasis > ubiquitin-proteasome system > ubiquitin-fold protein conjugation > ubiquitin conjugation (ubiquitylation) > ubiquitin-ligase E3 activities > RING-domain E3 ligase activities > E3 ubiquitin ligase (DA2)
Identifier: 19.2.2.1.4.3.6
Parent bin: Protein homeostasis > ubiquitin-proteasome system > ubiquitin-fold protein conjugation > ubiquitin conjugation (ubiquitylation) > ubiquitin-ligase E3 activities > RING-domain E3 ligase activities
